# Protein translocation > nucleus > nucleocytoplasmic transport > nuclear pore complex (NPC) > nuclear basket > nucleoporin (NUA)

Organism: Zostera marina
Source: MapMan bin assignment (PLAZA 5.0)

Genes assigned to this bin (2):
- Zosma03g22410
- Zosma06g19100

Identifier: 23.5.1.1.5.2
Parent bin: Protein translocation > nucleus > nucleocytoplasmic transport > nuclear pore complex (NPC) > nuclear basket
